Redox Metabolism in Corynebacterium callunae DSM 20147
Subsystem of EMBL GEMs Corynebacterium callunae DSM 20147, a genome-scale metabolic model of Corynebacterium callunae DSM 20147. It holds 8 reactions and 9 genes.
The model file names no subsystems; reactions are grouped by the subsystem or pathway that their identifiers have in BiGG, VMH, KEGG or MetaCyc, so a group may be only a fragment of its pathway.

reaction | equation | compartment | EC | gene rule | PMID
ALDD1: Aldehyde dehydrogenase  formaldehyde  NAD | Formaldehyde + H2O + NAD+ -> Formate + 2 H+ + NADH | cytosol | 1.2.1.46 | WP_015650182.1 or WP_029703714.1 | -
FORMCOAL | ATP + CoA + Formate -> AMP + Formyl-CoA + Diphosphate | cytosol | - | - | -
FCOAH2: Formyl coa hydrolase | Formyl-CoA + H2O -> CoA + Formate + H+ | cytosol | 3.1.2.10 | WP_015651447.1 | -
BMNMSHS | Mycothiol (reduced) + Bimane -> 2 H+ + Bimane conjugated mycothiol (mtb) | cytosol | - | - | -
CIGAMS: Cys-1D-myo-inositol 2-deoxy-D-glucopyranoside synthase | ATP + L-Cysteine + 1D-myo-inositol 2-deoxy-D-glucopyranoside -> AMP + 2 H+ + Diphosphate + Cys-1D-myo-inositol 2-deoxy-D-glucopyranoside | cytosol | - | WP_015651262.1 | -
CYTBD2 | 2 H+ [cytosol] + Menaquinol 8 [cytosol] + 0.5 O2 [cytosol] -> H2O [cytosol] + Menaquinone 8 [cytosol] + 2 H+ [extracellular space] | several | - | WP_015650961.1 and WP_015650963.1 and WP_015650964.1 and WP_029703146.1 | -
MYCTR | NADP+ + 2 Mycothiol (reduced) <-> H+ + NADPH + Mycothiol (oxidized - dimer) | cytosol | - | WP_015651560.1 | -
MYCTR2 | Oxidized glutathione + 2 Mycothiol (reduced) <-> 2 Reduced glutathione + Mycothiol (oxidized - dimer) | cytosol | - | WP_015651560.1 | -

Genes: WP_015650182.1, WP_029703714.1, WP_015651262.1, WP_015650961.1, WP_015650963.1, WP_015650964.1, WP_029703146.1, WP_015651447.1, WP_015651560.1